Secologanin and strictosidine biosynthesis

Organism: Eucalyptus grandis
Source: Plant Reactome R-EGR-1119438; GO: terpenoid biosynthetic process (GO:0016114)

Inferred computationally, by protein orthology, from the curated rice pathway; names of forms and residue numbers follow that pathway's proteins.

Part of: Secondary metabolism

Steps in order:

Step 1: Aromatic-L-amino-acid decarboxylase
Reaction: L-Trp => CO2 + tryptamine
Location: cytosol
Catalyst: Tryptophan decarboxylase, aromatic-L-amino-acid decarboxylase activity (EC 4.1.1.28)
Where:
  L-Trp = L-tryptophan zwitterion
  Tryptophan decarboxylase = any of LOC104456668, Homologues of Tryptophan decarboxylase (LOC_OS05G43510.1), Homologues of Tryptophan decarboxylase (LOC_OS07G25590.1)
  Homologues of Tryptophan decarboxylase (LOC_OS05G43510.1) = any of LOC104444552, EUGRSUZ_E02461, EUGRSUZ_E018203, LOC104444870, EUGRSUZ_E02456, EUGRSUZ_E01788
  Homologues of Tryptophan decarboxylase (LOC_OS07G25590.1) = any of LOC104425219, LOC104425218
Next: step 2
Leads on, in another pathway, to: tryptamine+H2O+O2->ammonia+indole acetaldehyde+H2O2 (in IAA biosynthesis I); tryptamine+O2+NADPH->N-hydroxyl-tryptamine+H2O+NADP+ (in IAA biosynthesis I)

Step 2: Strictosidine synthase
Reaction: tryptamine + secologanin => strictosidine + H2O
Location: cytosol
Catalyst: strictosidine synthase, strictosidine synthase activity (EC 3.5.99.13)
Where:
  strictosidine = 3alpha(S)-strictosidine
  strictosidine synthase = any of LOC104455731, Homologues of strictosidine synthase (LOC_OS10G39710.1), Homologues of strictosidine synthase (LOC_OS03G53950.1), LOC104435470, Homologues of strictosidine synthase (LOC_OS07G42250.1), LOC104444202
  Homologues of strictosidine synthase (LOC_OS10G39710.1) = any of LOC104422832, EUGRSUZ_L00935, LOC104422828, LOC104422831, LOC104422827, EUGRSUZ_J02526
  Homologues of strictosidine synthase (LOC_OS03G53950.1) = any of LOC104421370, LOC104433940, LOC104421372
  Homologues of strictosidine synthase (LOC_OS07G42250.1) = any of EUGRSUZ_C033192, LOC104438022, LOC104438025

Participating genes (24): EUGRSUZ_C033192, EUGRSUZ_E01788, EUGRSUZ_E018203, EUGRSUZ_E02456, EUGRSUZ_E02461, EUGRSUZ_J02526, EUGRSUZ_L00935, LOC104421370, LOC104421372, LOC104422827, LOC104422828, LOC104422831, LOC104422832, LOC104425218, LOC104425219, LOC104433940, LOC104435470, LOC104438022, LOC104438025, LOC104444202, LOC104444552, LOC104444870, LOC104455731, LOC104456668